Organism: Hydrocarboniphaga effusa AP103. Proteins placed by automatic annotation (unreviewed entries).

Sub-pathway: malonyl-CoA from acetyl-CoA
Step 1 of 1: biotin carboxylase (EC 6.3.4.14). Genes: WQQ_00360 (I8I2I8)
  N(6)-biotinyl-L-lysyl-[protein] + hydrogencarbonate + ATP = N(6)-carboxybiotinyl-L-lysyl-[protein] + ADP + phosphate + H(+) [RHEA:13501]
Step 1 of 1: acetyl-CoA carboxytransferase (EC 2.1.3.15). Genes: accD (WQQ_44990, I7Z8D5), accA (WQQ_46150, I8T2N2)
  N(6)-carboxybiotinyl-L-lysyl-[protein] + acetyl-CoA = N(6)-biotinyl-L-lysyl-[protein] + malonyl-CoA [RHEA:54728]

Pathway: malonyl-CoA biosynthesis (lipid metabolism) in Hydrocarboniphaga effusa AP103.
